Pathway: Nitrogen metabolism - Roseibium aggregatum
KEGG pathway ragg00910
Organism: Roseibium aggregatum (Prokaryotes > Bacteria > Alphaproteobacteria > Roseibium)
The steps and any description are KEGG's general ones. This genome's genes are matched to them by orthology.
Class: Metabolism > Energy metabolism

The biological process of the nitrogen cycle is a complex interplay among different microorganisms catalyzing different reactions, where nitrogen is found in various oxidation states ranging from +5 in nitrate to -3 in ammonia. The core nitrogen cycle involves four reduction pathways and two oxidation pathways. Nitrogen fixation is the process of reducing atmospheric molecular nitrogen to ammonia, a biologically useful reduced form incorporated into amino acids and other vital compounds. The ability of fixing atmospheric nitrogen by the nitrogenase enzyme complex is present in restricted prokaryotes (diazotrophs). The other reduction pathways are assimilatory nitrate reduction and dissimilatory nitrate reduction both for conversion to ammonia, and denitrification. Denitrification is a respiration in which nitrate or nitrite is reduced as a terminal electron acceptor under low oxygen or anoxic conditions, producing gaseous nitrogen compounds (N2, NO and N2O) to the atmosphere. The two oxidation pathways are nitrification and anaerobic ammonium oxidation (anammox). Nitrification is the oxidation of ammonia (NH3) with oxygen into nitrite followed by the oxidation of nitrite into nitrate. The first step is performed by ammonia-oxidizing microorganisms (e.g., Nitrosomonas and Nitrosococcus) and the second step by nitrite-oxidizing microorganisms (e.g., Nitrobacter). Anammox is a biochemical process of oxidizing ammonium (NH4+) into dinitrogen gas (N2) using nitrite as an electron acceptor. It occurs in the anammoxosome, a membrane bound compartment inside the cytoplasm, of anammox bacteria (e.g., Planctomycetes).

## Denitrification, nitrate => nitrogen (module M00529, complete in this genome)
1. Nitrate <=> Nitrite. Nitrite + Acceptor + H2O <=> Nitrate + Reduced acceptor (R00798, EC 1.7.99.-). Catalysed by assimilatory nitrate reductase catalytic subunit: QUB73_12955; nitrate reductase (cytochrome): napA (QUB73_12740); nitrate reductase (cytochrome), electron transfer subunit: QUB73_12735.
- Alternative to step 1: Nitrate => Nitrite. 2 Ferrocytochrome + Nitrate <=> 2 Ferricytochrome + Nitrite + H2O (R03071, EC 1.9.6.1). Catalysed by nitrate reductase (cytochrome): napA.
2. Nitrite => Nitric oxide. Nitric oxide + H2O + Ferricytochrome c <=> Nitrite + Ferrocytochrome c + H+ (R00783, EC 1.7.2.1). Catalysed by nitrite reductase (NO-forming) / hydroxylamine reductase: QUB73_29195. Alternatively: Nitric oxide + H2O + Oxidized azurin <=> Nitrite + Reduced azurin + H+ (R00785, EC 1.7.2.1). Catalysed by nitrite reductase (NO-forming) / hydroxylamine reductase: QUB73_29195.
3. Nitric oxide => Nitrous oxide. 2 Nitric oxide + 2 Ferrocytochrome c + 2 H+ <=> Nitrous oxide + 2 Ferricytochrome c + H2O (R00294, EC 1.7.2.5). Catalysed by nitric oxide reductase subunit C: QUB73_29200; nitric oxide reductase subunit B: QUB73_29205.
4. Nitrous oxide => Nitrogen. Nitrogen + 2 Ferricytochrome c + H2O <=> Nitrous oxide + 2 Ferrocytochrome c + 2 H+ (R02804, EC 1.7.2.4). Catalysed by nitrous-oxide reductase: nosZ (QUB73_29110).

## Assimilatory nitrate reduction, nitrate => ammonia (module M00531, complete in this genome)
1. Nitrate <=> Nitrite. Reaction R00798 (QUB73_12955, napA, QUB73_12735), as in step 1 of module M00529.
2. Nitrite => Ammonia. Ammonia + 3 NAD+ + 2 H2O <=> Nitrite + 3 NADH + 3 H+ (R00787, EC 1.7.1.4). Catalysed by nitrite reductase [NAD(P)H] small subunit: nirD (QUB73_12935); nitrite reductase [NAD(P)H] large subunit: nirB (QUB73_12930). Alternatively: Ammonia + 3 NADP+ + 2 H2O <=> Nitrite + 3 NADPH + 3 H+ (R00789, EC 1.7.1.4). Catalysed by nitrite reductase [NAD(P)H] small subunit: nirD; nitrite reductase [NAD(P)H] large subunit: nirB.

## Further reactions
- Ammonia => L-Glutamine. ATP + L-Glutamate + Ammonia <=> ADP + Orthophosphate + L-Glutamine (R00253, EC 6.3.1.2). Catalysed by glutamine synthetase: QUB73_06845, glnA (QUB73_14320), QUB73_24165, QUB73_24175.
- L-Glutamate <=> Ammonia. L-Glutamate + NAD+ + H2O <=> 2-Oxoglutarate + Ammonia + NADH + H+ (R00243, EC 1.4.1.2). Catalysed by glutamate dehydrogenase: QUB73_02285.
- L-Glutamate <=> Ammonia. L-Glutamate + NADP+ + H2O <=> 2-Oxoglutarate + Ammonia + NADPH + H+ (R00248, EC 1.4.1.13). Catalysed by glutamate synthase (NADPH) large chain: gltB (QUB73_05450); glutamate synthase (NADPH) small chain: QUB73_05445.
- L-Glutamine => L-Glutamate. 2 L-Glutamate + NADP+ <=> L-Glutamine + 2-Oxoglutarate + NADPH + H+ (R00114, EC 1.4.1.13). Catalysed by glutamate synthase (NADPH) large chain: gltB; glutamate synthase (NADPH) small chain: QUB73_05445.
- CO2 => HCO3-. HCO3- + H+ <=> CO2 + H2O (R10092, EC 4.2.1.1). Catalysed by carbonic anhydrase: QUB73_03785.
- HCO3- + Cyanate => Carbamate. Cyanate + H+ + HCO3- <=> CO2 + Carbamate (R03546, EC 4.2.1.104). Catalysed by cyanate lyase: cynS (QUB73_12950).
- Hydroxylamine => Ammonia. Ammonia + NAD+ + H2O <=> Hydroxylamine + NADH + H+ (R00143, EC 1.7.99.1). Catalysed by nitrite reductase (NO-forming) / hydroxylamine reductase: QUB73_29195.
- 2-Nitropropane => Nitrite. Ethylnitronate + Oxygen + Reduced FMN <=> Acetaldehyde + Nitrite + FMN + H2O (R00025, EC 1.13.12.16). Catalysed by nitronate monooxygenase: QUB73_00330, QUB73_01365.
- Formamide => Ammonia + Formate. Formamide + H2O <=> Formate + Ammonia (R00524, EC 3.5.1.49). Catalysed by formamidase: QUB73_21125.
- Nitrile => Ammonia. Nitrile + 2 H2O <=> Carboxylate + Ammonia (R00540, EC 3.5.5.1). Catalysed by nitrilase: QUB73_08485.

## Other genes on the map
- QUB73_12915: CmpA/NrtA family ABC transporter substrate-binding protein [K15576]
- QUB73_12920: ABC transporter permease [K15577]

## Modules complete in this genome
- Denitrification, nitrate => nitrogen (M00529)
- Assimilatory nitrate reduction, nitrate => ammonia (M00531)
